Beta-alanine biosynthesis in Oncorhynchus tshawytscha

Class: Amino-acid biosynthesis. Proteins placed by automatic annotation (unreviewed entries).

Member: dihydropyrimidine dehydrogenase (NADP(+)) (EC 1.3.1.2). Genes: dpydb (A0A8C8GI56), LOC112215544 (A0A8C8I537)
  5,6-dihydrouracil + NADP(+) = uracil + NADPH + H(+) [RHEA:18093]
  5,6-dihydrothymine + NADP(+) = thymine + NADPH + H(+) [RHEA:58284]
Member: dihydropyrimidine dehydrogenase (NADP(+)) (EC 1.3.1.2). Genes: dpydb (A0A8C8GG08), LOC112215544 (A0A8C8I6P4)
  5,6-dihydrothymine + NADP(+) = thymine + NADPH + H(+) [RHEA:58284]
  5,6-dihydrouracil + NADP(+) = uracil + NADPH + H(+) [RHEA:18093]
Other members. Genes: dpydb (A0A8C8GJP0), LOC112215544 (A0A8C8IEE5)
